Organism: Bradyrhizobium jicamae. Proteins placed by automatic annotation (unreviewed entries).

Sub-pathway: pyridoxine 5'-phosphate from D-erythrose 4-phosphate
Step 4 of 5: 4-hydroxythreonine-4-phosphate dehydrogenase (EC 1.1.1.262). Genes: pdxA (CQ12_03885, A0A0R3KST1)
  4-(phosphooxy)-L-threonine + NAD(+) = 3-amino-2-oxopropyl phosphate + CO2 + NADH [RHEA:32275]
Step 5 of 5: pyridoxine 5'-phosphate synthase (EC 2.6.99.2). Genes: pdxJ (CQ12_18880, A0A0R3L010)
  3-amino-2-oxopropyl phosphate + 1-deoxy-D-xylulose 5-phosphate = pyridoxine 5'-phosphate + phosphate + 2 H2O + H(+) [RHEA:15265]

Pathway: pyridoxine 5'-phosphate biosynthesis (cofactor biosynthesis) in Bradyrhizobium jicamae.
